Myo-inositol degradation into D-glucuronate in Pteropus vampyrus

Class: Polyol metabolism. Proteins placed by automatic annotation (unreviewed entries).

Sub-pathway: D-glucuronate from myo-inositol
Step 1 of 1: inositol oxygenase (EC 1.13.99.1). Genes: MIOX (A0A6P3RZG5)
  myo-inositol + O2 = D-glucuronate + H2O + H(+) [RHEA:23696]
